Acetyl-CoA biosynthesis in Streptomyces katrae

Class: Metabolic intermediate biosynthesis. Proteins placed by automatic annotation (unreviewed entries).

Sub-pathway: acetyl-CoA from acetate
Step 1 of 2: acetate kinase (EC 2.7.2.1). Genes: ackA (VR44_17130, A0A0F4JG42)
  acetate + ATP = acetyl phosphate + ADP [RHEA:11352]
Step 2 of 2: phosphate acetyltransferase (EC 2.3.1.8). Genes: VR44_17135 (A0A0F4JC62)
  acetyl-CoA + phosphate = acetyl phosphate + CoA [RHEA:19521]
